# Sulfur metabolism - Methanobacterium sp. BAmetb5
KEGG pathway meto00920
Organism: Methanobacterium sp. BAmetb5 (Prokaryotes > Archaea > Methanobacteriota > Methanobacterium)
Projected from a reference pathway through KEGG orthologs, so not all of it need apply to this organism.
Class: Metabolism > Energy metabolism

Cysteine biosynthesis, serine => cysteine (module M00021, complete in this genome)
1) L-Serine => O-Acetyl-L-serine. L-Serine + Acetyl-CoA <=> O-Acetyl-L-serine + CoA (R00586, EC 2.3.1.30). Catalysed by serine O-acetyltransferase: CIT02_00610, cysE (CIT02_02680).
2) O-Acetyl-L-serine + Hydrogen sulfide => L-Cysteine. O-Acetyl-L-serine + Hydrogen sulfide <=> L-Cysteine + Acetate (R00897, EC 2.5.1.47). Catalysed by cysteine synthase: cysK (CIT02_02675).

Further reactions
L-Homoserine => O-Succinyl-L-homoserine. Succinyl-CoA + L-Homoserine <=> CoA + O-Succinyl-L-homoserine (R01777, EC 2.3.1.46). Catalysed by homoserine O-acetyltransferase/O-succinyltransferase: CIT02_02555, CIT02_07605.

Other genes on the map
CIT02_01720: hypothetical protein [K15553]
CIT02_06710: aliphatic sulfonate ABC transporter substrate-binding protein [K15553]
CIT02_06715: ABC transporter permease [K15554]
CIT02_06720: nitrate ABC transporter ATP-binding protein [K15555; EC 7.6.2.14]

Modules complete in this genome
Cysteine biosynthesis, serine => cysteine (M00021)
